Hypericibacter-adhaerens (paromita98/RECONSTRUCTION-OF-GENOME-SCALE-METABOLIC-MODEL): phosphatidylcholine acyl editing
Organism: Hypericibacter adhaerens
33 reactions and 1 gene.

reaction | equation | compartment | EC | gene rule | PMID
rxn00873_c0: Butanoate:CoA ligase (AMP-forming) | ATP + CoA + Butyrate → PPi + H+ + AMP + Butyryl-CoA | cytosol | 6.2.1.3 | NZ_CP042582_1_3287269_3285674 | -
rxn00947_c0: Palmitate:CoA ligase (AMP-forming) | ATP + CoA + Palmitate → PPi + H+ + AMP + Palmitoyl-CoA | cytosol | 6.2.1.3 | NZ_CP042582_1_3287269_3285674 | -
rxn05247_c0: FACOAL140(ISO) | ATP + CoA + fa1 → PPi + AMP + fa1coa | cytosol | 6.2.1.3 | NZ_CP042582_1_3287269_3285674 | -
rxn05248_c0: FACOAL150(anteiso) | ATP + CoA + fa4 → PPi + AMP + fa4coa | cytosol | 6.2.1.3 | NZ_CP042582_1_3287269_3285674 | -
rxn05249_c0: FACOAL150(ISO) | ATP + CoA + fa3 → PPi + AMP + fa3coa | cytosol | 6.2.1.3 | NZ_CP042582_1_3287269_3285674 | -
rxn05250_c0: FACOAL160(ISO) | ATP + CoA + fa6 → PPi + AMP + fa6coa | cytosol | 6.2.1.3 | NZ_CP042582_1_3287269_3285674 | -
rxn05251_c0: FACOAL170(anteiso) | ATP + CoA + fa12 → PPi + AMP + fa12coa | cytosol | 6.2.1.3 | NZ_CP042582_1_3287269_3285674 | -
rxn05252_c0: FACOAL170(ISO) | ATP + CoA + fa11 → PPi + AMP + fa11coa | cytosol | 6.2.1.3 | NZ_CP042582_1_3287269_3285674 | -
rxn05736_c0: acyl-coenzyme A ligase | ATP + CoA + Myristic acid → PPi + H+ + AMP + Myristoyl-CoA | cytosol | 6.2.1.3 | NZ_CP042582_1_3287269_3285674 | -
rxn08448_c0: fatty-acid-CoA ligase (decanoate transport via vectoral Co-A coupling) | ATP [cytosol] + CoA [cytosol] + H+ [extracellular space] + Decanoate [extracellular space] → PPi [cytosol] + 2 H+ [cytosol] + AMP [cytosol] + Decanoyl-CoA [cytosol] | several | 6.2.1.3 | NZ_CP042582_1_3287269_3285674 | -
rxn08449_c0: fatty-acid-CoA ligase (dodecanoate transport via vectoral Co-A coupling) | ATP [cytosol] + CoA [cytosol] + H+ [extracellular space] + ddca [extracellular space] → PPi [cytosol] + 2 H+ [cytosol] + AMP [cytosol] + Lauroyl-CoA [cytosol] | several | 6.2.1.3 | NZ_CP042582_1_3287269_3285674 | -
rxn08450_c0: fatty-acid-CoA ligase (tetradecanoate transport via vectoral Co-A coupling) | ATP [cytosol] + CoA [cytosol] + H+ [extracellular space] + Myristic acid [extracellular space] → PPi [cytosol] + 2 H+ [cytosol] + AMP [cytosol] + Myristoyl-CoA [cytosol] | several | 6.2.1.3 | NZ_CP042582_1_3287269_3285674 | -
rxn08451_c0: fatty-acid-CoA ligase (tetradecenoate transport via vectoral Co-A coupling) | ATP [cytosol] + CoA [cytosol] + H+ [extracellular space] + tetradecenoate [extracellular space] → PPi [cytosol] + H+ [cytosol] + AMP [cytosol] + Tetradecenoyl-CoA [cytosol] | several | 6.2.1.3 | NZ_CP042582_1_3287269_3285674 | -
rxn08452_c0: fatty-acid-CoA ligase (hexadecanoate transport via vectoral Co-A coupling) | ATP [cytosol] + CoA [cytosol] + H+ [extracellular space] + Palmitate [extracellular space] → PPi [cytosol] + 2 H+ [cytosol] + AMP [cytosol] + Palmitoyl-CoA [cytosol] | several | 6.2.1.3 | NZ_CP042582_1_3287269_3285674 | -
rxn08453_c0: fatty-acid-CoA ligase (hexadecenoate transport via vectoral Co-A coupling) | ATP [cytosol] + CoA [cytosol] + H+ [extracellular space] + hexadecenoate [extracellular space] → PPi [cytosol] + H+ [cytosol] + AMP [cytosol] + Hexadecenoyl-CoA [cytosol] | several | 6.2.1.3 | NZ_CP042582_1_3287269_3285674 | -
rxn08454_c0: fatty-acid-CoA ligase (octadecanoate transport via vectoral Co-A coupling) | ATP [cytosol] + CoA [cytosol] + H+ [extracellular space] + ocdca [extracellular space] → PPi [cytosol] + 2 H+ [cytosol] + AMP [cytosol] + strcoa [cytosol] | several | 6.2.1.3 | NZ_CP042582_1_3287269_3285674 | -
rxn08455_c0: fatty-acid-CoA ligase (octadecenoate transport via vectoral Co-A coupling) | ATP [cytosol] + CoA [cytosol] + H+ [extracellular space] + octadecenoate [extracellular space] → PPi [cytosol] + H+ [cytosol] + AMP [cytosol] + Octadecenoyl-CoA [cytosol] | several | 6.2.1.3 | NZ_CP042582_1_3287269_3285674 | -
rxn08456_c0: fatty-acid-CoA ligase (hexanoate transport via vectoral Co-A coupling) | ATP [cytosol] + CoA [cytosol] + H+ [extracellular space] + Hexanoate [extracellular space] → PPi [cytosol] + 2 H+ [cytosol] + AMP [cytosol] + Hexanoyl-CoA [cytosol] | several | 6.2.1.3 | NZ_CP042582_1_3287269_3285674 | -
rxn08457_c0: fatty-acid-CoA ligase (octanoate transport via vectoral Co-A coupling) | ATP [cytosol] + CoA [cytosol] + H+ [extracellular space] + octanoate [extracellular space] → PPi [cytosol] + 2 H+ [cytosol] + AMP [cytosol] + Octanoyl-CoA [cytosol] | several | 6.2.1.3 | NZ_CP042582_1_3287269_3285674 | -
rxn09444_c0: octanoyl-CoA ligase | ATP + CoA + octanoate → PPi + H+ + AMP + Octanoyl-CoA | cytosol | 6.2.1.3 | NZ_CP042582_1_3287269_3285674 | -
rxn09447_c0: fatty-acid--CoA ligase (octadecynoate) | ATP + CoA + octadecynoate → PPi + AMP + Octadecynoyl-CoA | cytosol | 6.2.1.3 | NZ_CP042582_1_3287269_3285674 | -
rxn09449_c0: acyl-coenzyme A ligase | ATP + CoA + ocdca → PPi + H+ + AMP + strcoa | cytosol | 6.2.1.3 | NZ_CP042582_1_3287269_3285674 | -
rxn09452_c0: acyl-coenzyme A ligase | ATP + CoA + ddca → PPi + H+ + AMP + Lauroyl-CoA | cytosol | 6.2.1.3 | NZ_CP042582_1_3287269_3285674 | -
rxn09453_c0: fatty-acid--CoA ligase (decanoate), peroxisomal | ATP + CoA + Decanoate → PPi + H+ + AMP + Decanoyl-CoA | cytosol | 6.2.1.3 | NZ_CP042582_1_3287269_3285674 | -
rxn10019_c0: fatty-acid--CoA ligase (Iso-C16:1) | ATP + CoA + Fatty acid (Iso-C16:1) ⇌ PPi + H+ + AMP + Iso-C16:1 CoA | cytosol | 6.2.1.3 | NZ_CP042582_1_3287269_3285674 | -
rxn10020_c0: fatty-acid--CoA ligase (anteiso-C17:1) | ATP + CoA + Fatty acid (Anteiso-C17:1) ⇌ PPi + H+ + AMP + Anteiso-C17:1 CoA | cytosol | 6.2.1.3 | NZ_CP042582_1_3287269_3285674 | -
rxn10021_c0: fatty-acid--CoA ligase (Iso-C17:1) | ATP + CoA + Fatty acid (Iso-C17:1) ⇌ PPi + H+ + AMP + Iso-C17:1 CoA | cytosol | 6.2.1.3 | NZ_CP042582_1_3287269_3285674 | -
rxn10404_c0: fatty-acid--CoA ligase (Iso-C14:0) | ATP + CoA + fa1 → PPi + AMP + Iso-C14:0 CoA | cytosol | 6.2.1.3 | NZ_CP042582_1_3287269_3285674 | -
rxn10405_c0: fatty-acid--CoA ligase (anteiso-C15:0) | ATP + CoA + fa4 → PPi + AMP + Anteiso-C15:0 CoA | cytosol | 6.2.1.3 | NZ_CP042582_1_3287269_3285674 | -
rxn10406_c0: fatty-acid--CoA ligase (Iso-C15:0) | ATP + CoA + fa3 → PPi + AMP + Iso-C15:0 CoA | cytosol | 6.2.1.3 | NZ_CP042582_1_3287269_3285674 | -
rxn10407_c0: fatty-acid--CoA ligase (Iso-C16:0) | ATP + CoA + fa6 → PPi + AMP + Iso-C16:0 CoA | cytosol | 6.2.1.3 | NZ_CP042582_1_3287269_3285674 | -
rxn10409_c0: fatty-acid--CoA ligase (Iso-C17:0) | ATP + CoA + fa11 → PPi + AMP + Iso-C17:0 CoA | cytosol | 6.2.1.3 | NZ_CP042582_1_3287269_3285674 | -
rxn12282_c0: acyl coa transferase (c18:1(c9)) | ATP + CoA + Oleate → PPi + H+ + AMP + cis-octadec-9-enoyl-coa | cytosol | 6.2.1.3 | NZ_CP042582_1_3287269_3285674 | -